# Novobiocin biosynthesis - Rosistilla carotiformis
KEGG pathway rcf00401
Organism: Rosistilla carotiformis (Prokaryotes > Bacteria > Planctomycetota > Rosistilla)
Derived from the reference map by orthology, which does not show that the pathway is active here.
Only part of this genome's gene assignments is listed here.
Class: Metabolism > Biosynthesis of other secondary metabolites

Reactions
- L-Tyrosine <=> 3-(4-Hydroxyphenyl)pyruvate. L-Tyrosine + 2-Oxoglutarate <=> 3-(4-Hydroxyphenyl)pyruvate + L-Glutamate (R00734, EC 2.6.1.1, 2.6.1.57, 2.6.1.9). Catalysed by aspartate aminotransferase: Poly24_55340; histidinol-phosphate aminotransferase: hisC (Poly24_03550); aromatic-amino-acid transaminase: aspC (Poly24_46130).
